MapMan bin: Protein modification > methylation > glutamate O-carboxy-methyltransferase
Species: Citrus clementina
Database: MapMan bin assignment (PLAZA 5.0)
Identifier: 18.10.1
Parent bin: Protein modification > methylation

Genes assigned to this bin (1):
- LOC18046978 (O-methyltransferase MdmC)
